MapMan bin: Vesicle trafficking > post-Golgi trafficking > vesicle tethering > RAB-GTPase activities > F-class RAB GTPase
Species: Oryza brachyantha
Database: MapMan bin assignment (PLAZA 5.0)
Identifier: 22.3.4.1.6
Parent bin: Vesicle trafficking > post-Golgi trafficking > vesicle tethering > RAB-GTPase activities

Genes assigned to this bin (3):
- LOC102706177 (ras-related protein Rab5A-like)
- LOC102708037 (ras-related protein RABF1)
- LOC102709418 (ras-related protein Rab5A)
